Pathway: cAMP signaling pathway - Gracilinanus agilis (agile gracile opossum)
KEGG pathway gas04024
Organism: Gracilinanus agilis (agile gracile opossum) (Eukaryotes > Animals > Mammals > Didelphimorphia)
Derived from the reference map by orthology, which does not show that the pathway is active here.
Class: Environmental Information Processing > Signal transduction

Interactions and regulation (reference wiring, genes placed by orthology):
* Key: -> activation, -| inhibition, => induced expression, =| repressed expression, --- binding, -+- dissociation, ..> indirect effect, -/- lost interaction, ... state change.
* Prostaglandin I2 -> ADRB1 group (ADRB1, ADRB2, DRD1, DRD5, ADORA2A, HTR4, HTR6, PTGER2, ADCYAP1R1, CRHR1, CRHR2, LHCGR, TSHR, MC2R, GLP1R, GPR119, FSHR, GIPR, NPR1)
* ADRB1 group -> GNAS
* GNAS -> ADCY1 group (ADCY1, ADCY2, ADCY3, ADCY4, ADCY5, ADCY6, ADCY7, ADCY8, ADCY9)
* ADCY1 group -> 3',5'-Cyclic AMP
* 3',5'-Cyclic AMP -> HCN4; CNGA1 group (CNGA1, CNGA2, CNGA4, CNGB1, CNGB3, 123254593 [CNGA3]); RAPGEF3/RAPGEF4; PRKACA/PRKACB/123254019 [PKA]; POPDC1/POPDC2/POPDC3
* RAPGEF3/RAPGEF4 -> RRAS/RRAS2; MAPK9/MAPK8/MAPK10; RAP1A group (RAP1A, RAP1B, 123233503 [RAP1B], 123234910 [RAP1B])
* RRAS/RRAS2 -> PLD1/PLD2; PLCE1
* PLCE1 -> Diacylglycerol; D-myo-Inositol 1,4,5-trisphosphate
* PLD1/PLD2 -> Phosphatidate
* RAP1A group -> PLCE1; TIAM1; VAV1 group (VAV1, VAV2, VAV3, 123252331 [VAV], 123252332 [VAV]); 123233833 [ARAP3]; AFDN; PIK3CD group (PIK3CD, PIK3CB, PIK3CA, PIK3R1, 123256513 [PIK3R1_2_3], 123256515 [PIK3R1_2_3]); BRAF; RAF1
* VAV1 group -> RAC1/RAC2/RAC3
* RAC1/RAC2/RAC3 -> PAK1
* TIAM1 -> RAC1/RAC2/RAC3
* 123233833 [ARAP3] -| RHOA/123237869 [RHOA]
* BRAF -> MAP2K1/MAP2K2 (phosphorylation)
* MAP2K1/MAP2K2 -> MAPK3/MAPK1 (phosphorylation)
* MAPK3/MAPK1 -> CREB1 group (CREB1, CREB3, CREB3L3, CREB3L4, CREB3L2, CREB3L1) (phosphorylation)
* CREB1 group => BDNF; FOS; JUN
* RAF1 -> MAP2K1/MAP2K2 (phosphorylation)
* PIK3CD group -> AKT1/AKT2/AKT3 (indirect effect)
* PRKACA/PRKACB/123254019 [PKA] -> SOX9; ORAI1
* PRKACA/PRKACB/123254019 [PKA] -| BAD; RHOA/123237869 [RHOA]; NFATC1; GLI3; RAF1 (phosphorylation)
* PRKACA/PRKACB/123254019 [PKA] -> PPP1R1B; the complex of CREBBP/EP300 + CREB1 group; the complex of NFKB1/RELA + NFKBIA; PPARA; PLN; RYR2; GRIN1 group (GRIN1, GRIN2B, GRIN2C, GRIN2D, GRIN3A, 123255063 [GRIN3B]); GRIA1 group (GRIA1, GRIA2, GRIA4, 123253484 [GRIA3]); CFTR; FXYD1; SLC9A1; ATP2B4 group (ATP2B4, ATP2B2, ATP2B1, 123234840 [ATP2B]); CACNA1C/CACNA1D/CACNA1S; PDE3A group (PDE3A, PDE3B, PDE4D, PDE4B, PDE4C, PDE4A, PDE10A, 123256007 [PDE4]) (phosphorylation)
* PPP1R1B -| PPP1CB group (PPP1CB, PPP1CC, PPP1CA, 123252806 [PPP1C])
* PPP1CB group -| CREB1 group
* GLI3 => GLI1; PTCH1; HHIP
* NFATC1 => F2R
* PPARA => ACOX1/ACOX3
* SOX9 => AMH
* RHOA/123237869 [RHOA] -> ROCK1 group (ROCK1, ROCK2, 123251954 [ROCK1], 123252087 [ROCK1])
* ROCK1 group -| PPP1R12A (phosphorylation)
* PPP1R12A -| MYL9 (dephosphorylation)
* FXYD1 --- ATP1A3 group (ATP1A3, ATP1A1, ATP1B3, ATP1B2, ATP1B1, ATP1B4, 123246045 [ATP1A], 123247014 [ATP1A])
* POPDC1/POPDC2/POPDC3 --- KCNK2
* Oleoylethanolamide -> ADRB1 group
* L-Adrenaline -> ADRB1 group; ADRB2 group (ADRB2, HTR1A, HTR1F, HTR1D, HTR1B, HTR1E, CHRM1, CHRM2, DRD2, GABBR1, GABBR2, ADORA1, EDNRA, NPY1R, SSTR1, SSTR2, SSTR5, HCAR1, HCAR2, FFAR2, SUCNR1, OXTR, GHSR, 123244905 [PTGER3])
* ADRB2 group -> GNAI3/GNAI2/GNAI1
* GNAI3/GNAI2/GNAI1 -| ADCY1 group
* VIP -> ADRB1 group
* GCG -> ADRB1 group
* GPHA2/GPHB5 -> ADRB1 group
* L-Noradrenaline -> ADRB1 group; ADRB2 group
* CGA/TSHB/123255757 [TSHB] -> ADRB1 group
* GIP -> ADRB1 group
* NPPA -> ADRB1 group
* CRH/123235125 [CRH] -> ADRB1 group
* CGA/FSHB -> ADRB1 group
* POMC -> ADRB1 group
* CGA/LHB -> ADRB1 group
* Serotonin -> ADRB1 group; ADRB2 group
* HCO3- -> ADCY10
* ADCY10 -> 3',5'-Cyclic AMP
* Calcium cation -> ADCY10
* Dopamine -> ADRB1 group; ADRB2 group
* 3-Hydroxyoctanoate -> ADRB2 group
* 4-Aminobutanoate -> ADRB2 group
* EDN1/EDN2/EDN3 -> ADRB2 group
* (S)-Lactate -> ADRB2 group
* SST -> ADRB2 group
* Adenosine -> ADRB1 group; ADRB2 group
* Acetylcholine -> ADRB2 group
* (R)-3-Hydroxybutanoate -> ADRB2 group
* Succinate -> ADRB2 group
* Prostaglandin E2 -> ADRB1 group; ADRB2 group
* NPY -> ADRB2 group
* GHRL -> ADRB2 group
* OXT/123252500 [OXT] -> ADRB2 group
* Calcium cation -> CALML4 group (CALML4, CALM2, CALM1, CALML6, 123242560 [CALM], 123250523 [CALM], 123256534 [CALM], 123256535 [CALM])
* CALML4 group -> ADCY1 group
* CAMK2G group (CAMK2G, CAMK2B, CAMK2A, CAMK4, 123252280 [CAMK2]) -| ADCY1 group
* CAMK2G group -| PDE3A group (phosphorylation)
* NFKB1/RELA => AMH

Genes:
* ACOX1 (123245493): peroxisomal acyl-coenzyme A oxidase 1 isoform X1 [K00232; EC 1.3.3.6]
* ACOX3 (123252098): peroxisomal acyl-coenzyme A oxidase 3 isoform X1 [K00232; EC 1.3.3.6]
* PIK3CD (123240288): phosphatidylinositol 4,5-bisphosphate 3-kinase catalytic subunit delta isoform [K00922; EC 2.7.1.153]
* PIK3CB (123242322): phosphatidylinositol 4,5-bisphosphate 3-kinase catalytic subunit beta isoform isoform X1 [K00922; EC 2.7.1.153]
* PIK3CA (123242831): phosphatidylinositol 4,5-bisphosphate 3-kinase catalytic subunit alpha isoform [K00922; EC 2.7.1.153]
* PLD1 (123242061): phospholipase D1 [K01115; EC 3.1.4.4]
* PLD2 (123244642): phospholipase D2 [K01115; EC 3.1.4.4]
* ATP1A3 (123240805): sodium/potassium-transporting ATPase subunit alpha-3 [K01539; EC 7.2.2.13]
* ATP1A1 (123244129): sodium/potassium-transporting ATPase subunit alpha-1 [K01539; EC 7.2.2.13]
* 123246045: sodium/potassium-transporting ATPase subunit alpha-2-like [K01539; EC 7.2.2.13]
* 123247014: sodium/potassium-transporting ATPase subunit alpha-2 isoform X1 [K01539; EC 7.2.2.13]
* ATP1B3 (123242772): sodium/potassium-transporting ATPase subunit beta-3 [K01540]
* ATP1B2 (123244947): sodium/potassium-transporting ATPase subunit beta-2 [K01540]
* ATP1B1 (123245269): sodium/potassium-transporting ATPase subunit beta-1 [K01540]
* ATP1B4 (123253476): protein ATP1B4 [K01540]
* BAD (123251373): bcl2-associated agonist of cell death [K02158]
* CALML4 (123236129): calmodulin-like protein 4 isoform X1 [K02183]
* CALM2 (123236850): calmodulin-2 [K02183]
* CALM1 (123237842): calmodulin-1 isoform X1 [K02183]
* 123242560: calmodulin-alpha-like [K02183]
* CALML6 (123243054): calmodulin-like protein 6 [K02183]
* 123250523: calmodulin-alpha-like [K02183]
* 123256534: calmodulin-1-like [K02183]
* 123256535: calmodulin-1-like [K02183]
* NFKB1 (123252239): nuclear factor NF-kappa-B p105 subunit [K02580]
* PIK3R1 (123236876): phosphatidylinositol 3-kinase regulatory subunit alpha isoform X1 [K02649]
* 123256513: phosphoinositide-3-kinase regulatory subunit alpha/beta/delta [K02649]
* 123256515: phosphoinositide-3-kinase regulatory subunit alpha/beta/delta [K02649]
* F2R (123251571): proteinase-activated receptor 1 [K03914]
* CHRM1 (123251763): muscarinic acetylcholine receptor M1 [K04129]
* CHRM2 (123249515): muscarinic acetylcholine receptor M2 [K04130]
* ADRB1 (123236281): beta-1 adrenergic receptor [K04141]
* ADRB2 (123237482): beta-2 adrenergic receptor [K04142]
* DRD1 (123235528): D(1A) dopamine receptor [K04144]
* DRD2 (123239055): D(2) dopamine receptor isoform X1 [K04145]
* HTR1A (123231465): 5-hydroxytryptamine receptor 1 [K04153]
* HTR1F (123239646): 5-hydroxytryptamine receptor 1 [K04153]
* HTR1D (123243138): 5-hydroxytryptamine receptor 1 [K04153]
* HTR1B (123245194): 5-hydroxytryptamine receptor 1 [K04153]
* HTR1E (123245299): 5-hydroxytryptamine receptor 1 [K04153]
* HTR4 (123233781): 5-hydroxytryptamine receptor 4 [K04160]
* HTR6 (123243118): 5-hydroxytryptamine receptor 6 [K04162]
* EDNRA (123251551): endothelin-1 receptor isoform X1 [K04197]
* MC2R (123231775): melanocortin 2 receptor [K04200]
* NPY1R (123252051): neuropeptide Y receptor type 1 [K04204]
* SSTR1 (123235760): somatostatin receptor 1 [K04217]
* SSTR2 (123247052): somatostatin receptor 2 [K04218]
* SSTR5 (123248775): somatostatin receptor 5 [K04221]
* OXTR (123230691): oxytocin receptor [K04229]
* FSHR (123233333): follicle stimulating hormone receptor [K04247]
* LHCGR (123234706): lutropin-choriogonadotropic hormone receptor [K04248]
* TSHR (123235883): thyrotropin receptor [K04249]
* PTGER2 (123235725): prostaglandin E receptor 2 [K04259]
* 123244905: prostaglandin E receptor 3 [K04260]
* ADORA1 (123245518): adenosine receptor A1 [K04265]
* ADORA2A (123256083): adenosine receptor A2a [K04266]
* GHSR (123254654): growth hormone secretagogue receptor [K04284]
* FFAR2 (123243023): free fatty acid receptor 2 [K04328]
* PRKACA (123232104): cAMP-dependent protein kinase catalytic subunit alpha [K04345; EC 2.7.11.11]
* PRKACB (123247653): cAMP-dependent protein kinase catalytic subunit beta isoform X1 [K04345; EC 2.7.11.11]
* 123254019: cAMP-dependent protein kinase catalytic subunit alpha [K04345; EC 2.7.11.11]
* RAPGEF4 (123242207): Rap guanine nucleotide exchange factor 4 [K04351]
* RAP1A (123244057): ras-related protein Rap-1A isoform X1 [K04353]
* BDNF (123251915): LOW QUALITY PROTEIN: brain-derived neurotrophic factor [K04355]
* BRAF (123249501): serine/threonine-protein kinase B-raf isoform X1 [K04365; EC 2.7.11.1]
* RAF1 (123239466): RAF proto-oncogene serine/threonine-protein kinase isoform X1 [K04366; EC 2.7.11.1]
* MAP2K1 (123238040): dual specificity mitogen-activated protein kinase kinase 1 [K04368; EC 2.7.12.2]
* MAP2K2 (123243007): dual specificity mitogen-activated protein kinase kinase 2 [K04369; EC 2.7.12.2]
* MAPK3 (123230857): mitogen-activated protein kinase 3 [K04371; EC 2.7.11.24]
* MAPK1 (123245714): mitogen-activated protein kinase 1 isoform X1 [K04371; EC 2.7.11.24]
* FOS (123237804): proto-oncogene c-Fos [K04379]
* RAC1 (123234292): ras-related C3 botulinum toxin substrate 1 isoform X1 [K04392]
* PAK1 (123240520): serine/threonine-protein kinase PAK 1 isoform X1 [K04409; EC 2.7.11.1]
* MAPK9 (123237465): mitogen-activated protein kinase 9 isoform X1 [K04440; EC 2.7.11.24]
* MAPK8 (123238271): mitogen-activated protein kinase 8 [K04440; EC 2.7.11.24]
* MAPK10 (123251179): mitogen-activated protein kinase 10 isoform X1 [K04440; EC 2.7.11.24]
* NFATC1 (123239917): nuclear factor of activated T-cells, cytoplasmic 1 [K04446]
* JUN (123247656): transcription factor AP-1 isoform X1 [K04448]
* AKT1 (123237620): RAC-alpha serine/threonine-protein kinase [K04456; EC 2.7.11.1]
* AKT2 (123242998): RAC-beta serine/threonine-protein kinase isoform X1 [K04456; EC 2.7.11.1]
* AKT3 (123247425): RAC-gamma serine/threonine-protein kinase [K04456; EC 2.7.11.1]
* CREBBP (123231726): CREB-binding protein [K04498; EC 2.3.1.48]
* EP300 (123250301): histone acetyltransferase p300 [K04498; EC 2.3.1.48]
* 123237869: transforming protein RhoA-like isoform X1 [K04513]
* RHOA (123249464): transforming protein RhoA [K04513]
* ROCK1 (123239370): rho-associated protein kinase 1 [K04514; EC 2.7.11.39]
* 123251954: rho-associated protein kinase 1-like [K04514; EC 2.7.11.39]
* 123252087: rho-associated protein kinase 1-like [K04514; EC 2.7.11.39]
* CAMK2G (123232945): calcium/calmodulin-dependent protein kinase type II subunit gamma isoform X1 [K04515; EC 2.7.11.17]
* CAMK2B (123233534): calcium/calmodulin-dependent protein kinase type II subunit beta [K04515; EC 2.7.11.17]
* CAMK2A (123237530): calcium/calmodulin-dependent protein kinase type II subunit alpha isoform X1 [K04515; EC 2.7.11.17]
* 123252280: calcium/calmodulin-dependent protein kinase type II subunit delta [K04515; EC 2.7.11.17]
* CRHR1 (123246189): corticotropin releasing hormone receptor 1 [K04578]
* CRHR2 (123230630): corticotropin releasing hormone receptor 2 [K04579]
* GIPR (123239968): gastric inhibitory polypeptide receptor [K04580]
* GLP1R (123246394): glucagon-like peptide 1 receptor [K04581]
* ADCYAP1R1 (123230629): pituitary adenylate cyclase-activating polypeptide type I receptor [K04587]
* GABBR1 (123244943): gamma-aminobutyric acid type B receptor [K04615]
* GABBR2 (123249554): gamma-aminobutyric acid type B receptor [K04615]
* GNAI3 (123244023): guanine nucleotide-binding protein G(i) subunit alpha-3 [K04630]
* GNAI2 (123248059): guanine nucleotide-binding protein G(i) subunit alpha-2 [K04630]
* GNAI1 (123250482): guanine nucleotide-binding protein G(i) subunit alpha-1 [K04630]
* GNAS (123237154): guanine nucleotide-binding protein G(s) subunit alpha isoform X1 [K04632]
* AMH (123243849): muellerian-inhibiting factor [K04665]
* NFKBIA (123235754): NF-kappa-B inhibitor alpha [K04734]
* RELA (123251290): transcription factor p65 isoform X1 [K04735]
* CACNA1C (123250056): voltage-dependent L-type calcium channel subunit alpha-1C [K04850]
* CACNA1D (123246606): voltage-dependent L-type calcium channel subunit alpha-1D [K04851]
* CACNA1S (123245622): voltage-dependent L-type calcium channel subunit alpha-1S [K04857]
* KCNK2 (123244892): potassium channel subfamily K member 2 isoform X1 [K04913]
* CNGA1 (123252406): cGMP-gated cation channel alpha-1 [K04948]
* CNGA2 (123253543): cyclic nucleotide-gated olfactory channel [K04949]
* 123254593: cyclic nucleotide-gated cation channel alpha-3 [K04950]
* CNGA4 (123238637): cyclic nucleotide-gated cation channel alpha-4 [K04951]
* CNGB1 (123233203): cyclic nucleotide-gated cation channel beta-1 [K04952]
* CNGB3 (123254888): cyclic nucleotide-gated cation channel beta-3 [K04953]
* HCN4 (123236446): potassium/sodium hyperpolarization-activated cyclic nucleotide-gated channel 4 [K04957]
* RYR2 (123246026): ryanodine receptor 2 [K04962]
* CFTR (123249455): LOW QUALITY PROTEIN: cystic fibrosis transmembrane conductance regulator [K05031; EC 5.6.1.6]
* GRIA1 (123235591): glutamate receptor 1 isoform X1 [K05197]
* GRIA2 (123252946): glutamate receptor 2 isoform X1 [K05198]
* 123253484: glutamate receptor 3-like [K05199]
* GRIA4 (123239011): glutamate receptor 4 isoform X1 [K05200]
* GRIN1 (123233595): glutamate receptor ionotropic, NMDA 1 [K05208]
* GRIN2B (123249044): glutamate receptor ionotropic, NMDA 2B [K05210]
* GRIN2C (123247927): glutamate receptor ionotropic, NMDA 2C [K05211]
* GRIN2D (123240810): glutamate receptor ionotropic, NMDA 2D [K05212]
* GRIN3A (123230837): glutamate receptor ionotropic, NMDA 3A [K05213]
* 123255063: glutamate receptor ionotropic, NMDA 3B-like [K05214]
* EDN3 (123235087): endothelin-3 [K05227]
* POMC (123235003): pro-opiomelanocortin [K05228]
* NPY (123250520): pro-neuropeptide Y [K05232]
* SST (123240235): somatostatin [K05237]
* OXT (123251602): oxytocin-neurophysin 1 [K05243]
* 123252500: neurophysin 2-like [K05243]
* FSHB (123252555): follitropin subunit beta [K05250]
* TSHB (123246726): thyrotropin subunit beta [K05251]
* 123255757: thyrotropin subunit beta [K05251]
* GHRL (123230702): appetite-regulating hormone [K05254]
* CRH (123231686): corticoliberin [K05256]
* 123235125: corticoliberin-like [K05256]
* GIP (123245401): gastric inhibitory polypeptide [K05258]
* GCG (123239286): pro-glucagon [K05259]
* VIP (123247624): VIP peptides [K05264]
* ABCC4 (123241813): ATP-binding cassette sub-family C member 4 [K05673]
* AFDN (123243794): afadin [K05702]
* VAV1 (123232107): proto-oncogene vav isoform X1 [K05730]
* VAV2 (123237207): guanine nucleotide exchange factor VAV2 isoform X1 [K05730]
* VAV3 (123246700): guanine nucleotide exchange factor VAV3 [K05730]
* 123252331: guanine nucleotide exchange factor VAV [K05730]
* 123252332: guanine nucleotide exchange factor VAV [K05730]
* TIAM1 (123239605): T-lymphoma invasion and metastasis-inducing protein 1 [K05731]
* SLC9A1 (123240388): sodium/hydrogen exchanger 1 isoform X1 [K05742]
* DRD5 (123252894): D(1B) dopamine receptor [K05840]
* 123234840: plasma membrane calcium-transporting ATPase 1-like [K05850; EC 7.2.2.10]
* ATP2B4 (123245958): LOW QUALITY PROTEIN: plasma membrane calcium-transporting ATPase 4 [K05850; EC 7.2.2.10]
* ATP2B2 (123247205): plasma membrane calcium-transporting ATPase 2 [K05850; EC 7.2.2.10]
* ATP2B1 (123249346): plasma membrane calcium-transporting ATPase 1 isoform X1 [K05850; EC 7.2.2.10]
* PLN (123247803): cardiac phospholamban [K05852]
* ATP2A1 (123230642): sarcoplasmic/endoplasmic reticulum calcium ATPase 1 isoform X1 [K05853; EC 7.2.2.10]
* ATP2A3 (123240219): sarcoplasmic/endoplasmic reticulum calcium ATPase 3 [K05853; EC 7.2.2.10]
* ATP2A2 (123244823): sarcoplasmic/endoplasmic reticulum calcium ATPase 2 isoform X1 [K05853; EC 7.2.2.10]
* PLCE1 (123238224): 1-phosphatidylinositol 4,5-bisphosphate phosphodiesterase epsilon-1 isoform X1 [K05860; EC 3.1.4.11]
* CAMK4 (123231353): calcium/calmodulin-dependent protein kinase type IV [K05869; EC 2.7.11.17]
* CREB1 (123242713): cyclic AMP-responsive element-binding protein 1 isoform X1 [K05870]
* PTCH1 (123231296): patched 1 [K06225]
* GLI3 (123248504): zinc finger protein GLI3 [K06230]
* HHIP (123251183): hedgehog interacting protein [K06231]
* PPP1CB (123237064): serine/threonine-protein phosphatase PP1-beta catalytic subunit [K06269; EC 3.1.3.16]
* PPP1CC (123244865): serine/threonine-protein phosphatase PP1-gamma catalytic subunit [K06269; EC 3.1.3.16]
* PPP1CA (123252171): serine/threonine-protein phosphatase PP1-alpha catalytic subunit isoform X1 [K06269; EC 3.1.3.16]
* 123252806: serine/threonine-protein phosphatase PP1-alpha catalytic subunit-like [K06269; EC 3.1.3.16]
* PPP1R12A (123250694): protein phosphatase 1 regulatory subunit 12A isoform X1 [K06270]
* PPARA (123249416): peroxisome proliferator-activated receptor alpha [K07294]
* RRAS (123254538): ras-related protein R-Ras isoform X1 [K07829]
* RRAS2 (123252907): ras-related protein R-Ras2 [K07830]
* 123233503: ras-related protein Rap-1b-like [K07836]
* 123234910: ras-related protein Rap-1b-like isoform X1 [K07836]
* RAP1B (123248572): ras-related protein Rap-1b [K07836]
* RAC2 (123250082): ras-related C3 botulinum toxin substrate 2 [K07860]
* RAC3 (123247605): ras-related C3 botulinum toxin substrate 3 isoform X1 [K07861]
* RAPGEF3 (123249342): rap guanine nucleotide exchange factor 3 isoform X1 [K08014]
* ADCY1 (123247570): adenylate cyclase type 1 [K08041; EC 4.6.1.1]
* ADCY2 (123252650): adenylate cyclase type 2 [K08042; EC 4.6.1.1]
* ADCY3 (123235004): adenylate cyclase type 3 isoform X1 [K08043; EC 4.6.1.1]
* ADCY4 (123237960): adenylate cyclase type 4 [K08044; EC 4.6.1.1]
* ADCY5 (123242354): adenylate cyclase type 5 isoform X1 [K08045; EC 4.6.1.1]
* ADCY6 (123250524): adenylate cyclase type 6 [K08046; EC 4.6.1.1]
* ADCY7 (123233664): adenylate cyclase type 7 [K08047; EC 4.6.1.1]
* ADCY8 (123241596): adenylate cyclase type 8 [K08048; EC 4.6.1.1]
* ADCY9 (123231736): adenylate cyclase type 9 isoform X1 [K08049; EC 4.6.1.1]
* HCAR1 (123232340): hydroxycarboxylic acid receptor 1 [K08401]
* HCAR2 (123232341): hydroxycarboxylic acid receptor 2/3 [K08402]
* GPR119 (123253331): glucose-dependent insulinotropic receptor [K08424]
* LHB (123242886): lutropin subunit beta isoform X1 [K08521]
* CGA (123247080): glycoprotein hormones alpha chain [K08522]
* CREB3 (123232395): cyclic AMP-responsive element-binding protein 3 [K09048]
* CREB3L3 (123242984): cyclic AMP-responsive element-binding protein 3-like protein 3 isoform X1 [K09048]
* CREB3L4 (123247071): LOW QUALITY PROTEIN: cyclic AMP-responsive element-binding protein 3-like protein 4 [K09048]
* CREB3L2 (123249476): cyclic AMP-responsive element-binding protein 3-like protein 2 [K09048]
* CREB3L1 (123252575): cyclic AMP-responsive element-binding protein 3-like protein 1 [K09048]
* SUCNR1 (123242031): succinate receptor 1 [K10042]
* ADCY10 (123245882): adenylate cyclase type 10 [K11265; EC 4.6.1.1]
* NPR1 (123247826): atrial natriuretic peptide receptor 1 isoform X1 [K12323; EC 4.6.1.2]
* NPPA (123240966): natriuretic peptides A [K12334]
* 123233833: Arf-GAP with Rho-GAP domain, ANK repeat and PH domain-containing protein 3 [K12490]
* MYL9 (123235449): myosin regulatory light polypeptide 9 [K12755]
* PDE4D (123237113): cAMP-specific 3',5'-cyclic phosphodiesterase 4D isoform X1 [K13293; EC 3.1.4.53]
* PDE4B (123243588): cAMP-specific 3',5'-cyclic phosphodiesterase 4B isoform X1 [K13293; EC 3.1.4.53]
* PDE4C (123244078): cAMP-specific 3',5'-cyclic phosphodiesterase 4C isoform X1 [K13293; EC 3.1.4.53]
* 123256007: cAMP-specific 3',5'-cyclic phosphodiesterase 4A-like [K13293; EC 3.1.4.53]
* PDE4A (123256280): cAMP-specific 3',5'-cyclic phosphodiesterase 4A [K13293; EC 3.1.4.53]
* PDE3B (123252145): cGMP-inhibited 3',5'-cyclic phosphodiesterase B [K13296; EC 3.1.4.17]
* FXYD1 (123243017): phospholemman [K13360]
* PPP1R1B (123245445): protein phosphatase 1 regulatory subunit 1B [K15494]
* ORAI1 (123255643): calcium release-activated calcium channel protein 1 [K16056]
* EDN1 (123231839): endothelin-1 [K16366]
* EDN2 (123238902): endothelin-2 [K16367]
* GLI1 (123249409): zinc finger protein GLI1 [K16797]
* ROCK2 (123233446): rho-associated protein kinase 2 [K17388; EC 2.7.11.39]
* SOX9 (123244262): transcription factor SOX9 (SOX group E) [K18435]
* PDE10A (123243778): cAMP and cAMP-inhibited cGMP 3',5'-cyclic phosphodiesterase 10A [K18438; EC 3.1.4.17, 3.1.4.35]
* PDE3A (123249451): cGMP-inhibited 3',5'-cyclic phosphodiesterase A [K19021; EC 3.1.4.17]
* POPDC1 (123247662): blood vessel epicardial substance [K21108]
* GPHA2 (123256103): glycoprotein hormone alpha-2 [K25483]
* GPHB5 (123235798): glycoprotein hormone beta-5 [K25484]
* POPDC2 (123239475): popeye domain-containing protein 2 [K26206]
* POPDC3 (123247661): popeye domain-containing protein 3 [K26207]
